Pentose phosphate pathway in Methyloligella GL2

Genome GCF_013341275.1 (Alphaproteobacteria); 5 of 8 orthologous groups present.

- Pgl, 6-phosphogluconolactonase (COG0363; EC 3.1.1.31): HT051_RS05380 (WP_174541083.1, 247 aa)
  6-phospho-D-glucono-1,5-lactone + H2O = 6-phospho-D-gluconate + H(+)
- Rpe, Ribulose-5-phosphate 3-epimerase (COG0036; EC 5.1.3.1): HT051_RS10820 (WP_174542041.1, 225 aa)
  D-ribulose 5-phosphate = D-xylulose 5-phosphate
- RpiA, Ribose 5-phosphate isomerase A (COG0120; EC 5.3.1.6): HT051_RS06800 (WP_174542904.1, 236 aa)
  aldehydo-D-ribose 5-phosphate = D-ribulose 5-phosphate
- TktA, Transketolase (COG0021; EC 2.2.1.1): HT051_RS10860 (WP_174542048.1, 672 aa)
  D-sedoheptulose 7-phosphate + D-glyceraldehyde 3-phosphate = aldehydo-D-ribose 5-phosphate + D-xylulose 5-phosphate
- TalB, Transaldolase (COG0176; EC 2.2.1.2): HT051_RS05390 (WP_174541084.1, 950 aa), HT051_RS12020 (WP_174542252.1, 369 aa)
  D-sedoheptulose 7-phosphate + D-glyceraldehyde 3-phosphate = D-erythrose 4-phosphate + beta-D-fructose 6-phosphate
Not found in this genome: Zwf (COG0364), Gnd (COG0362), RpiB (COG0698)
